Betaine biosynthesis via choline pathway in Hordeum vulgare

Class: Amine and polyamine biosynthesis. Proteins placed by automatic annotation (unreviewed entries).

Sub-pathway: betaine aldehyde from choline (monooxygenase route)
Step 1 of 1: choline monooxygenase (EC 1.14.15.7). Genes: HvCMO (B5UAE1)
  choline + 2 reduced [2Fe-2S]-[ferredoxin] + O2 + 2 H(+) = betaine aldehyde hydrate + 2 oxidized [2Fe-2S]-[ferredoxin] + H2O [RHEA:17769]
